Heme A biosynthesis in Allobosea caraganae

Class: Porphyrin-containing compound metabolism. Proteins placed by automatic annotation (unreviewed entries).

Sub-pathway: heme A from heme O
Step 1 of 1: heme a synthase (EC 1.17.99.9). Genes: ctaA (DWE98_12935, A0A370L665)
  Fe(II)-heme o + 2 A + H2O = Fe(II)-heme a + 2 AH2 [RHEA:63388]
